CMP-3-deoxy-D-manno-octulosonate biosynthesis in Beggiatoa alba B18LD

Class: Nucleotide-sugar biosynthesis. Proteins placed by automatic annotation (unreviewed entries).

Sub-pathway: CMP-3-deoxy-D-manno-octulosonate from 3-deoxy-D-manno-octulosonate and CTP
Step 1 of 1: 3-deoxy-manno-octulosonate cytidylyltransferase (EC 2.7.7.38). Genes: kdsB (BegalDRAFT_0748, I3CDG7)
  3-deoxy-alpha-D-manno-oct-2-ulosonate + CTP = CMP-3-deoxy-beta-D-manno-octulosonate + diphosphate [RHEA:23448]
